One subsystem of Paraburkholderia_fungorum_MAG_03_testmultiplegenomes (TheMEMOLab/SalmonMicrobialGenomeAtlas_SMGA), a genome-scale metabolic model of Paraburkholderia fungorum: 18 reactions and 44 genes.
The model file names no subsystems; reactions are grouped by the subsystem or pathway that their identifiers have in BiGG, VMH, KEGG or MetaCyc, so a group may be only a fragment of its pathway.

1. Carbon dioxide ammonia ligase ADP forming carbamate phosphorylating, EC 6.3.4.16, 6.3.4.16-
   2 ATP + H2O + CO2 + Ammonium => 3 H+ + 2 ADP + Phosphate + Carbamoyl phosphate  (cytosol)
   Genes: Paraburkholderia_fungorum_MAG_03__testmultiplegenomes.RAST.CDS.1761

2. L Asparagine amidohydrolase, EC 3.5.1.1, 3.5.1.38
   H2O + L-Asparagine => Ammonium + L-Aspartate  (cytosol)
   Genes: Paraburkholderia_fungorum_MAG_03__testmultiplegenomes.RAST.CDS.1032

3. L Aspartate 2 oxoglutarate aminotransferase, EC 2.6.1.1
   2-Oxoglutarate + L-Aspartate <=> L-Glutamate + Oxaloacetate  (cytosol)
   Genes: Paraburkholderia_fungorum_MAG_03__testmultiplegenomes.RAST.CDS.3690 or Paraburkholderia_fungorum_MAG_03__testmultiplegenomes.RAST.CDS.6597 or Paraburkholderia_fungorum_MAG_03__testmultiplegenomes.RAST.CDS.4577 or (Paraburkholderia_fungorum_MAG_03__testmultiplegenomes.RAST.CDS.2289 or Paraburkholderia_fungorum_MAG_03__testmultiplegenomes.RAST.CDS.3467 or Paraburkholderia_fungorum_MAG_03__testmultiplegenomes.RAST.CDS.1921 or Paraburkholderia_fungorum_MAG_03__testmultiplegenomes.RAST.CDS.4465 or Paraburkholderia_fungorum_MAG_03__testmultiplegenomes.RAST.CDS.5888 or Paraburkholderia_fungorum_MAG_03__testmultiplegenomes.RAST.CDS.1245 or Paraburkholderia_fungorum_MAG_03__testmultiplegenomes.RAST.CDS.606 or Paraburkholderia_fungorum_MAG_03__testmultiplegenomes.RAST.CDS.4577 or Paraburkholderia_fungorum_MAG_03__testmultiplegenomes.RAST.CDS.2017 or Paraburkholderia_fungorum_MAG_03__testmultiplegenomes.RAST.CDS.1300 or Paraburkholderia_fungorum_MAG_03__testmultiplegenomes.RAST.CDS.5795)

4. L Glutamate NADP plus oxidoreductase transaminating, EC 1.4.1.13
   NADP+ + 2 L-Glutamate <=> H+ + NADPH + 2-Oxoglutarate + L-Glutamine  (cytosol)
   Genes: (Paraburkholderia_fungorum_MAG_03__testmultiplegenomes.RAST.CDS.3294 or Paraburkholderia_fungorum_MAG_03__testmultiplegenomes.RAST.CDS.2565 or Paraburkholderia_fungorum_MAG_03__testmultiplegenomes.RAST.CDS.4258 or Paraburkholderia_fungorum_MAG_03__testmultiplegenomes.RAST.CDS.2874) and Paraburkholderia_fungorum_MAG_03__testmultiplegenomes.RAST.CDS.3295

5. L glutamate NAD plus oxidoreductase deaminating, EC 1.4.1.2, 1.4.1.3, 1.4.1.4
   H2O + NAD+ + L-Glutamate <=> H+ + Ammonium + NADH + 2-Oxoglutarate  (cytosol)
   Genes: Paraburkholderia_fungorum_MAG_03__testmultiplegenomes.RAST.CDS.4725 or Paraburkholderia_fungorum_MAG_03__testmultiplegenomes.RAST.CDS.1525

6. L Glutamate NADP plus oxidoreductase deaminating, EC 1.4.1.3, 1.4.1.4
   H2O + NADP+ + L-Glutamate <=> H+ + Ammonium + NADPH + 2-Oxoglutarate  (cytosol)
   Genes: (Paraburkholderia_fungorum_MAG_03__testmultiplegenomes.RAST.CDS.4258 or Paraburkholderia_fungorum_MAG_03__testmultiplegenomes.RAST.CDS.2874 or Paraburkholderia_fungorum_MAG_03__testmultiplegenomes.RAST.CDS.3294 or Paraburkholderia_fungorum_MAG_03__testmultiplegenomes.RAST.CDS.2565) or Paraburkholderia_fungorum_MAG_03__testmultiplegenomes.RAST.CDS.3295 or Paraburkholderia_fungorum_MAG_03__testmultiplegenomes.RAST.CDS.4725

7. L Alanine 2 oxoglutarate aminotransferase, EC 2.6.1.2
   2-Oxoglutarate + L-Alanine <=> Pyruvate + L-Glutamate  (cytosol)
   Genes: Paraburkholderia_fungorum_MAG_03__testmultiplegenomes.RAST.CDS.1003

8. L Glutamate ammonia ligase ADP forming, EC 6.3.1.2
   ATP + Ammonium + L-Glutamate => H+ + ADP + Phosphate + L-Glutamine  (cytosol)
   Genes: Paraburkholderia_fungorum_MAG_03__testmultiplegenomes.RAST.CDS.1893 or (Paraburkholderia_fungorum_MAG_03__testmultiplegenomes.RAST.CDS.2450 or Paraburkholderia_fungorum_MAG_03__testmultiplegenomes.RAST.CDS.5470 or Paraburkholderia_fungorum_MAG_03__testmultiplegenomes.RAST.CDS.6370 or Paraburkholderia_fungorum_MAG_03__testmultiplegenomes.RAST.CDS.358)

9. L Glutamine amidohydrolase, EC 3.5.1.2, 3.5.1.38, 6.3.5.4
   H2O + L-Glutamine => Ammonium + L-Glutamate  (cytosol)
   Genes: Paraburkholderia_fungorum_MAG_03__testmultiplegenomes.RAST.CDS.2481 or Paraburkholderia_fungorum_MAG_03__testmultiplegenomes.RAST.CDS.3183 or Paraburkholderia_fungorum_MAG_03__testmultiplegenomes.RAST.CDS.2182 or Paraburkholderia_fungorum_MAG_03__testmultiplegenomes.RAST.CDS.3182

10. S 1 pyrroline 5 carboxylate NADP plus oxidoreductase, EC 1.5.1.12
   2 H2O + NADP+ + 1-Pyrroline-5-carboxylate <=> H+ + NADPH + L-Glutamate  (cytosol)
   Genes: Paraburkholderia_fungorum_MAG_03__testmultiplegenomes.RAST.CDS.2914

11. L glutamine D fructose 6 phosphate isomerase deaminating, EC 2.6.1.16
   L-Glutamine + D-Fructose 6-phosphate <=> L-Glutamate + D-Glucosamine 6-phosphate  (cytosol)
   Genes: Paraburkholderia_fungorum_MAG_03__testmultiplegenomes.RAST.CDS.3051

12. 4 aminobutanoate 2 oxoglutarate aminotransferase, EC 2.6.1.19
   2-Oxoglutarate + 4-Aminobutanoate <=> L-Glutamate + Succinic semialdehyde  (cytosol)
   Genes: Paraburkholderia_fungorum_MAG_03__testmultiplegenomes.RAST.CDS.1517

13. Succinate semialdehyde NAD plus oxidoreductase, EC 1.2.1.16, 1.2.1.24
   H2O + NAD+ + Succinic semialdehyde => 2 H+ + NADH + Succinate  (cytosol)
   Genes: Paraburkholderia_fungorum_MAG_03__testmultiplegenomes.RAST.CDS.5269

14. Succinate semialdehyde NADP plus oxidoreductase, EC 1.2.1.16, 1.2.1.79
   H2O + NADP+ + Succinic semialdehyde => 2 H+ + NADPH + Succinate  (cytosol)
   Genes: Paraburkholderia_fungorum_MAG_03__testmultiplegenomes.RAST.CDS.5265 or Paraburkholderia_fungorum_MAG_03__testmultiplegenomes.RAST.CDS.2427 or Paraburkholderia_fungorum_MAG_03__testmultiplegenomes.RAST.CDS.6659 or Paraburkholderia_fungorum_MAG_03__testmultiplegenomes.RAST.CDS.694

15. L Aspartic acid oxygen oxidoreductase deaminating, EC 1.4.3.16, 1.4.3.2
   H2O + O2 + L-Aspartate => Ammonium + Hydrogen peroxide + Oxaloacetate  (cytosol)
   Genes: Paraburkholderia_fungorum_MAG_03__testmultiplegenomes.RAST.CDS.6249

16. aspartate racemase, EC 5.1.1.13
   L-Aspartate <=> D-Aspartate  (cytosol)
   Genes: Paraburkholderia_fungorum_MAG_03__testmultiplegenomes.RAST.CDS.4390

17. L Citrulline L aspartate ligase AMP forming, EC 6.3.4.5
   ATP + L-Aspartate + L-Citrulline => 2 H+ + Diphosphate + AMP + N(omega)-(L-Arginino)succinate  (cytosol)
   Genes: Paraburkholderia_fungorum_MAG_03__testmultiplegenomes.RAST.CDS.6185

18. 2 Nomega L argininosuccinate arginine lyase fumarate forming, EC 4.3.2.1
   N(omega)-(L-Arginino)succinate <=> Fumarate + L-Arginine  (cytosol)
   Genes: Paraburkholderia_fungorum_MAG_03__testmultiplegenomes.RAST.CDS.2167

Subsystem: Alanine, aspartate and glutamate metabolism